MapMan bin: Cell cycle organisation > cell cycle control > cyclin-dependent regulation > cyclin activities > cyclin (CYCH)
Species: Chlamydomonas reinhardtii
Database: MapMan bin assignment (PLAZA 5.0)
Identifier: 13.1.1.1.5
Parent bin: Cell cycle organisation > cell cycle control > cyclin-dependent regulation > cyclin activities

Genes assigned to this bin (1):
- CHLRE_14g632783v5 (uncharacterized protein)
